Pyrimidine salvage in Candidatus Peribacter riflensis

Genome GCA_001430755.1 (Other_Bacteria); 1 of 11 orthologous groups present.

- NrdA, Ribonucleotide reductase alpha subunit (COG0209; EC 1.17.4.1): PeribacterA2_0267 (ALM09659.1, 1133 aa)
Not found in this genome: Cdd (COG0295), SsnA (COG0402), Upp (COG0035), PyrR (COG2065), Udk (COG0572), DeoA (COG0213), NrdB (COG0208), Tdk (COG1435), Udp (COG2820), URH1 (COG1957)
